Fructose and mannose metabolism in Anaerosalibacter bizertensis Med78 601 WT 4W RMD 3
Subsystem of AGORA2 Anaerosalibacter bizertensis Med78 601 WT 4W RMD 3, a genome-scale metabolic model of Anaerosalibacter bizertensis Med78 601 WT 4W RMD 3, version 2.01. It holds 5 reactions and 4 genes.

1. D-Fructose 1-Phosphate D-Glyceraldehyde-3-Phosphate-Lyase, EC 4.1.2.13
   D-Fructose 1-phosphate <=> Dihydroxyacetone phosphate + D-Glyceraldehyde  (cytosol)
   Genes: Anaerosalibacter_bizertensis_Med78_601_WT_4W_RMD_3.RAST.CDS.1235

2. mannose-1-phosphate guanylyltransferase, EC 2.7.7.13
   GTP + proton + D-Mannose 1-phosphate => GDP-alpha-D-mannose(2-) + Diphosphate  (cytosol)
   Genes: Anaerosalibacter_bizertensis_Med78_601_WT_4W_RMD_3.RAST.CDS.39

3. Phosphomannomutase, EC 5.4.2.8
   D-Mannose 1-phosphate <=> D-Mannose 6-phosphate  (cytosol)
   Genes: Anaerosalibacter_bizertensis_Med78_601_WT_4W_RMD_3.RAST.CDS.39

4. Mannose-6-Phosphate Isomerase, EC 5.3.1.8
   D-Mannose 6-phosphate <=> D-Fructose 6-phosphate  (cytosol)
   Genes: Anaerosalibacter_bizertensis_Med78_601_WT_4W_RMD_3.RAST.CDS.2036

5. sorbitol-6-phosphate dehydrogenase, EC 1.1.1.140
   Nicotinamide adenine dinucleotide + D-Sorbitol 6-phosphate <=> D-Fructose 6-phosphate + proton + Nicotinamide adenine dinucleotide - reduced  (cytosol)
   Genes: Anaerosalibacter_bizertensis_Med78_601_WT_4W_RMD_3.RAST.CDS.316

Genes: Anaerosalibacter_bizertensis_Med78_601_WT_4W_RMD_3.RAST.CDS.1235, Anaerosalibacter_bizertensis_Med78_601_WT_4W_RMD_3.RAST.CDS.39, Anaerosalibacter_bizertensis_Med78_601_WT_4W_RMD_3.RAST.CDS.2036, Anaerosalibacter_bizertensis_Med78_601_WT_4W_RMD_3.RAST.CDS.316